Organism: Parasitella parasitica. Proteins placed by automatic annotation (unreviewed entries).

Sub-pathway: acetoacetate and fumarate from L-phenylalanine
Step 2 of 6: tyrosine transaminase (EC 2.6.1.5); aromatic-amino-acid transaminase (EC 2.6.1.57). Genes: PARPA_13884.1 scaffold 47386 (A0A0B7NW85)
  L-tyrosine + 2-oxoglutarate = 3-(4-hydroxyphenyl)pyruvate + L-glutamate [RHEA:15093]
Step 6 of 6: fumarylacetoacetase (EC 3.7.1.2). Genes: PARPA_04998.1 scaffold 15694 (A0A0B7MYS7)
  4-fumarylacetoacetate + H2O = acetoacetate + fumarate + H(+) [RHEA:10244]

Not placed at a step:
Other members. Genes: PARPA_03997.1 scaffold 10876 (A0A0B7MYX3), PARPA_07354.1 scaffold 27460 (A0A0B7N768), PARPA_09647.1 scaffold 37756 (A0A0B7NAD6)

Pathway: L-phenylalanine degradation (amino-acid degradation) in Parasitella parasitica.
